Organism: Ligilactobacillus agilis DSM 20509. Proteins placed by automatic annotation (unreviewed entries).

Member: glycerol-3-phosphate dehydrogenase [NAD(P)(+)] (EC 1.1.1.94); glycerol-3-phosphate dehydrogenase (NAD(+)) (EC 1.1.1.8). Genes: gpsA (FC14_GL001369, A0A0R2AMT9)
  sn-glycerol 3-phosphate + NAD(+) = dihydroxyacetone phosphate + NADH + H(+) [RHEA:11092]
  sn-glycerol 3-phosphate + NADP(+) = dihydroxyacetone phosphate + NADPH + H(+) [RHEA:11096]

Pathway: glycerophospholipid metabolism (membrane lipid metabolism) in Ligilactobacillus agilis DSM 20509.
